One subsystem of AGORA2 Pseudomonas putida DLL E4, a genome-scale metabolic model of Pseudomonas putida DLL E4, version 2.01: 16 reactions and 11 genes.
Reactions are grouped by the subsystem they have in other AGORA2 strains.

reaction | equation | compartment | EC | gene rule | PMID
Cytosine Deaminase | cytosine + Water + proton => Ammonium + uracil | cytoplasm | 3.5.4.1 | Pseudomonas_putida_DLL_E4__.RAST.CDS.3154 | -
Dihydrouracil Dehydrogenase (NADP) | 5,6-dihydrouracil + Nicotinamide adenine dinucleotide phosphate <=> proton + Nicotinamide adenine dinucleotide phosphate - reduced + uracil | cytoplasm | 1.3.1.2 | Pseudomonas_putida_DLL_E4__.RAST.CDS.4106 | -
Dihydropyrimidinase (5, 6-Dihydrouracil) | 5,6-dihydrouracil + Water => N-carbamoyl-beta-alaninate + proton | cytoplasm | 3.5.2.2 | Pseudomonas_putida_DLL_E4__.RAST.CDS.4104 | -
B-Ureidopropionase | N-carbamoyl-beta-alaninate + Water + 2 proton => beta-alanine + Carbon dioxide + Ammonium | cytoplasm | 3.5.1.6 | Pseudomonas_putida_DLL_E4__.RAST.CDS.2800 or Pseudomonas_putida_DLL_E4__.RAST.CDS.4102 | -
Dihydropyrimidinase (Dihydrothymine) | 5,6-dihydrothymine + Water => 3-Ureidoisobutyrate + proton | cytoplasm | 3.5.2.2 | Pseudomonas_putida_DLL_E4__.RAST.CDS.4104 | -
Beta-Ureidopropionase (D-3-Amino-Isobutanoate Forming) | 3-Ureidoisobutyrate + Water + 2 proton => D-3-Amino-isobutanoate + Carbon dioxide + Ammonium | cytoplasm | - | Pseudomonas_putida_DLL_E4__.RAST.CDS.2800 or Pseudomonas_putida_DLL_E4__.RAST.CDS.4102 | -
Dihydrothymin Dehydrogenase (NADP) | 5,6-dihydrothymine + Nicotinamide adenine dinucleotide phosphate <=> proton + Nicotinamide adenine dinucleotide phosphate - reduced + Thymine | cytoplasm | 1.3.1.2 | Pseudomonas_putida_DLL_E4__.RAST.CDS.4106 | -
Thymidine Phosphorylase | hydrogenphosphate + Thymidine <=> 2-Deoxy-D-ribose 1-phosphate + Thymine | cytoplasm | 2.4.2.2, 2.4.2.4 | Pseudomonas_putida_DLL_E4__.RAST.CDS.831 | -
DUTP Diphosphatase | dUTP + Water => dUMP + proton + Diphosphate | cytoplasm | 3.6.1.-, 3.6.1.23, 3.6.1.9 | Pseudomonas_putida_DLL_E4__.RAST.CDS.6023 | -
5-Nucleotidase (dUMP) | dUMP + Water => Deoxyuridine + hydrogenphosphate | cytoplasm | 3.1.3.5, 3.1.3.89 | Pseudomonas_putida_DLL_E4__.RAST.CDS.2414 or Pseudomonas_putida_DLL_E4__.RAST.CDS.1211 or Pseudomonas_putida_DLL_E4__.RAST.CDS.1561 | -
5-Methylcytosine aminohydrolase | 5-Methylcytosine + Water + proton => Ammonium + Thymine | cytoplasm | 3.5.4.1 | Pseudomonas_putida_DLL_E4__.RAST.CDS.3154 | -
5-Nucleotidase (dCMP) | dCMP + Water => Deoxycytidine + hydrogenphosphate | cytoplasm | 3.1.3.5, 3.1.3.89 | Pseudomonas_putida_DLL_E4__.RAST.CDS.2414 | -
5-Nucleotidase (CMP) | CMP + Water => Cytidine + hydrogenphosphate | cytoplasm | 3.1.3.5, 3.1.3.91 | Pseudomonas_putida_DLL_E4__.RAST.CDS.2414 | -
5-Nucleotidase (dTMP) | dTMP + Water => hydrogenphosphate + Thymidine | cytoplasm | 3.1.3.35, 3.1.3.5, 3.1.3.89 | Pseudomonas_putida_DLL_E4__.RAST.CDS.2414 | -
P1,P4-Bis(5-nucleosyl)-tetraphosphate nucleotidohydrolase | Water + P1,P4-Bis(5-uridyl) tetraphosphate; UppppU <=> 2 proton + UMP + UTP | cytoplasm | 3.6.1.17 | Pseudomonas_putida_DLL_E4__.RAST.CDS.441 | -
5-Nucleotidase (UMP) | Water + UMP => hydrogenphosphate + Uridine | cytoplasm | 3.1.3.5 | Pseudomonas_putida_DLL_E4__.RAST.CDS.2414 | -

Subsystem: Pyrimidine catabolism